S-adenosyl-L-methionine biosynthesis in Desulforapulum autotrophicum HRM2

Class: Amino-acid biosynthesis. Proteins placed by automatic annotation (unreviewed entries).

Sub-pathway: S-adenosyl-L-methionine from L-methionine
Step 1 of 1: methionine adenosyltransferase (EC 2.5.1.6). Genes: metK (HRM2_23250, C0QES8)
  L-methionine + ATP + H2O = S-adenosyl-L-methionine + phosphate + diphosphate [RHEA:21080]
